Riboflavin/FAD biosynthesis in Hyphomicrobium MC1

Genome GCF_000253295.1 (Alphaproteobacteria); 8 of 12 orthologous groups present.

- ribA, GTP cyclohydrolase II (COG0807; EC 3.5.4.25): HYPMC_RS11995 (WP_013948219.1, 213 aa), HYPMC_RS12805 (WP_013948386.1, 382 aa)
  GTP + 4 H2O = 2,5-diamino-6-hydroxy-4-(5-phosphoribosylamino)-pyrimidine + formate + 2 phosphate + 3 H(+)
- ArfB, 2-amino-5-formylamino-6-ribosylaminopyrimidin-4-one 5'-monophosphate deformylase (COG1402; EC 3.5.1.102): HYPMC_RS01075 (WP_013945891.1, 272 aa), HYPMC_RS03630 (WP_013946433.1, 262 aa), HYPMC_RS14190 (WP_013948674.1, 262 aa)
  2-amino-5-formylamino-6-(5-phospho-D-ribosylamino)pyrimidin-4(3H)-one + H2O = 2,5-diamino-6-(1-D-ribosylamino)pyrimidin-4(3H)-one 5'-phosphate + formate + H(+)
- RibD1, Diaminohydroxyphosphoribosylaminopyrimidine deaminase (COG0117; EC 3.5.4.26): HYPMC_RS12815 (WP_013948388.1, 374 aa)
  2,5-diamino-6-hydroxy-4-(5-phosphoribosylamino)-pyrimidine + H2O + H(+) = 5-amino-6-(5-phospho-D-ribosylamino)uracil + NH4(+)
- RibD2, 5-amino-6-(5-phosphoribosylamino)uracil reductase (COG1985; EC 1.1.1.193): HYPMC_RS11985 (WP_035575830.1, 233 aa), HYPMC_RS12815 (WP_013948388.1, 374 aa)
  5-amino-6-(5-phospho-D-ribitylamino)uracil + NADP(+) = 5-amino-6-(5-phospho-D-ribosylamino)uracil + NADPH + H(+)
- RibB, 3,4-dihydroxy-2-butanone 4-phosphate synthase (COG0108; EC 4.1.99.12): HYPMC_RS12805 (WP_013948386.1, 382 aa)
  D-ribulose 5-phosphate = (2S)-2-hydroxy-3-oxobutyl phosphate + formate + H(+)
- RibE, 6,7-dimethyl-8-ribityllumazine synthase (COG0054; EC 2.5.1.78): HYPMC_RS12800 (WP_013948385.1, 167 aa)
  (2S)-2-hydroxy-3-oxobutyl phosphate + 5-amino-6-(D-ribitylamino)uracil = 6,7-dimethyl-8-(1-D-ribityl)lumazine + phosphate + 2 H2O + H(+)
- RibC, Riboflavin synthase (COG0307; EC 2.5.1.9): HYPMC_RS12810 (WP_013948387.1, 197 aa)
  2 6,7-dimethyl-8-(1-D-ribityl)lumazine + H(+) = 5-amino-6-(D-ribitylamino)uracil + riboflavin
- RibF1, FAD synthase (COG0196; EC 2.7.7.2): HYPMC_RS17785 (WP_013949451.1, 308 aa)
  FMN + ATP + H(+) = FAD + diphosphate
Not found in this genome: gch3 (COG2429), RibCA (COG1731), RifK (COG1339), RibL (COG0615)
